A KEGG organism pathway
Organism: Pseudomonas ogarae SWRI108 (Prokaryotes > Bacteria > other Gammaproteobacteria > Pseudomonas)
The steps and any description are KEGG's general ones. This genome's genes are matched to them by orthology.

Genes
- rpsA (HU749_009370): 30S ribosomal protein S1 [K02945]
- rpsB (HU749_006560): 30S ribosomal protein S2 [K02967]
- rpsC (HU749_026860): 30S ribosomal protein S3 [K02982]
- rpsD (HU749_026770): 30S ribosomal protein S4 [K02986]
- rpsE (HU749_026805): 30S ribosomal protein S5 [K02988]
- rpsF (HU749_003815): 30S ribosomal protein S6 [K02990]
- rpsG (HU749_026910): 30S ribosomal protein S7 [K02992]
- rpsH (HU749_026820): 30S ribosomal protein S8 [K02994]
- rpsI (HU749_024410): 30S ribosomal protein S9 [K02996]
- rpsJ (HU749_026895): 30S ribosomal protein S10 [K02946]
- rpsK (HU749_026775): 30S ribosomal protein S11 [K02948]
- rpsL (HU749_026915): 30S ribosomal protein S12 [K02950]
- rpsM (HU749_026780): 30S ribosomal protein S13 [K02952]
- rpsN (HU749_026825): 30S ribosomal protein S14 [K02954]
- rpsO (HU749_005195): 30S ribosomal protein S15 [K02956]
- rpsP (HU749_006190): 30S ribosomal protein S16 [K02959]
- rpsQ (HU749_026845): 30S ribosomal protein S17 [K02961]
- rpsR (HU749_003820): 30S ribosomal protein S18 [K02963]
- rpsS (HU749_026870): 30S ribosomal protein S19 [K02965]
- rpsT (HU749_025620): 30S ribosomal protein S20 [K02968]
- rpsU (HU749_027255): 30S ribosomal protein S21 [K02970]
- rplA (HU749_026940): 50S ribosomal protein L1 [K02863]
- rplB (HU749_026875): 50S ribosomal protein L2 [K02886]
- rplC (HU749_026890): 50S ribosomal protein L3 [K02906]
- rplD (HU749_026885): 50S ribosomal protein L4 [K02926]
- rplE (HU749_026830): 50S ribosomal protein L5 [K02931]
- rplF (HU749_026815): 50S ribosomal protein L6 [K02933]
- rplL (HU749_026930): 50S ribosomal protein L7/L12 [K02935]
- rplI (HU749_003830): 50S ribosomal protein L9 [K02939]
- rplJ (HU749_026935): 50S ribosomal protein L10 [K02864]
- rplK (HU749_026945): 50S ribosomal protein L11 [K02867]
- rplM (HU749_024415): 50S ribosomal protein L13 [K02871]
- rplN (HU749_026840): 50S ribosomal protein L14 [K02874]
- rplO (HU749_026795): 50S ribosomal protein L15 [K02876]
- rplP (HU749_026855): 50S ribosomal protein L16 [K02878]
- rplQ (HU749_026760): 50S ribosomal protein L17 [K02879]
- rplR (HU749_026810): 50S ribosomal protein L18 [K02881]
- rplS (HU749_006205): 50S ribosomal protein L19 [K02884]
- rplT (HU749_019610): 50S ribosomal protein L20 [K02887]
- rplU (HU749_025650): 50S ribosomal protein L21 [K02888]
- rplV (HU749_026865): 50S ribosomal protein L22 [K02890]
- rplW (HU749_026880): 50S ribosomal protein L23 [K02892]
- rplX (HU749_026835): 50S ribosomal protein L24 [K02895]
- HU749_025070: 50S ribosomal protein L25/general stress protein Ctc [K02897]
- rpmA (HU749_025645): 50S ribosomal protein L27 [K02899]
- rpmB (HU749_000095): 50S ribosomal protein L28 [K02902]
- rpmC (HU749_026850): 50S ribosomal protein L29 [K02904]
- rpmD (HU749_026800): 50S ribosomal protein L30 [K02907]
- rpmE (HU749_003080): 50S ribosomal protein L31 [K02909]
- rpmF (HU749_021360): 50S ribosomal protein L32 [K02911]
- rpmG (HU749_000090): 50S ribosomal protein L33 [K02913]
- rpmH (HU749_000890): 50S ribosomal protein L34 [K02914]
- rpmI (HU749_019615): 50S ribosomal protein L35 [K02916]
- rpmJ (HU749_026785): 50S ribosomal protein L36 [K02919]
- HU749_001685: 16S ribosomal RNA [K01977]
- HU749_004490: 16S ribosomal RNA [K01977]
- HU749_020695: 16S ribosomal RNA [K01977]
- HU749_025220: 16S ribosomal RNA [K01977]
- HU749_027020: 16S ribosomal RNA [K01977]
- HU749_001700: 23S ribosomal RNA [K01980]
- HU749_004505: 23S ribosomal RNA [K01980]
- HU749_025205: 23S ribosomal RNA [K01980]
- HU749_027005: 23S ribosomal RNA [K01980]
- HU749_020680: 23S ribosomal RNA [K01980]
- rrf (HU749_001705): 5S ribosomal RNA [K01985]
- rrf (HU749_001710): 5S ribosomal RNA [K01985]
- rrf (HU749_001715): 5S ribosomal RNA [K01985]
- rrf (HU749_004510): 5S ribosomal RNA [K01985]
- rrf (HU749_020675): 5S ribosomal RNA [K01985]
- rrf (HU749_025200): 5S ribosomal RNA [K01985]
- rrf (HU749_027000): 5S ribosomal RNA [K01985]

The pathway described above: Ribosome - Pseudomonas ogarae SWRI108
KEGG pathway pza03010
Class: Genetic Information Processing > Translation
